Organism: Lomentospora prolificans. Proteins placed by automatic annotation (unreviewed entries).

Sub-pathway: L-valine from pyruvate
Step 1 of 4: acetolactate synthase (EC 2.2.1.6). Genes: jhhlp_006830 (A0A2N3N2U6)
  2 pyruvate + H(+) = (2S)-2-acetolactate + CO2 [RHEA:25249]
Step 3 of 4: dihydroxy-acid dehydratase (EC 4.2.1.9). Genes: jhhlp_000121 (A0A2N3NLM9)
  (2R,3R)-2,3-dihydroxy-3-methylpentanoate = (S)-3-methyl-2-oxopentanoate + H2O [RHEA:27694]
  (2R)-2,3-dihydroxy-3-methylbutanoate = 3-methyl-2-oxobutanoate + H2O [RHEA:24809]

Not placed at a step:
Other members. Genes: jhhlp_006226 (A0A2N3N5A9), jhhlp_001535 (A0A2N3NIH3)

Pathway: L-valine biosynthesis (amino-acid biosynthesis) in Lomentospora prolificans.
